Rat-GEM: Exchange/demand reactions (part 2 of 2)
Organism: Rattus norvegicus
1652 reactions.

Boundary reactions, extracellular, both ways: Histidyl-Arginyl-Serine; Histidyl-Aspartate; Histidyl-Cystyl-Cysteine; Histidyl-Glutaminyl-Alanine; Histidyl-Glutamate; Histidyl-Glutamyl-Glutamine; Histidyl-Glycyl-Lysine; Histidyl-Histidyl-Lysine; Histidyl-Lysyl-Alanine; Histidyl-Lysyl-Glutamate; Histidyl-Lysyl-Isoleucine; Histidyl-Lysyl-Threonine; Histidyl-Lysyl-Valine; Histidyl-Methionine; Histidyl-Methionyl-Glutamine; Histidyl-Phenylalanyl-Arginine; Histidyl-Prolyl-Lysine; Histidyl-Tryptophanyl-Histidine; Isoleucyl-Arginyl-Isoleucine; Isoleucyl-Asparaginyl-Histidine; Isolecyl-Aspartate; Isolecyl-Glutaminyl-Glutamate; Isolecyl-Glycyl-Arginine; Isolecyl-Prolyl-Lysine; Isolecyl-Seryl-Arginine; Isolecyl-Tryptophanyl-Tyrosine; Leucyl-Alanyl-Arginine; Leucyl-Asparaginyl-Aspartate; Leucyl-Aspartyl-Lysine; Leucyl-Leucyl-Tryptophan; Leucyl-Proline; Leucyl-Prolyl-Arginine; Leucyl-Seryl-Tryptophan; Leucyl-Tryptophan; Leucyl-Tryptophanyl-Arginine; Leucyl-Tyrosyl-Tyrosine; Leucyl-Valine; Lysyl-Arginyl-Leucine; Lysyl-Cysteinyl-Histidine; Lysyl-Glutaminyl-Phenylalanine; Lysyl-Glutamyl-Glutamate; Lysyl-Lysyl-Lysine; Lysyl-Phenylalanyl-Isoleucine; Lysyl-Tryptophanyl-Arginine; Lysyl-Tyrosyl-Isoleucine; Lysyl-Valyl-Phenylalanine; Lysyl-Valyl-Tryptophan; Methionyl-Arginyl-Leucine; Methionyl-Asparaginyl-Tyrosine; Methionyl-Glutaminyl-Tyrosine; Methionyl-Glycyl-Arginine; Methionyl-Histidyl-Lysine; Methionyl-Methionyl-Isoleucine; Methionyl-Phenylalanyl-Arginine; Methionyl-Tryptophanyl-Phenylalanine; Phenylalanyl-Asparaginyl-Methionine; Phenylalanyl-Aspartate; Phenylalanyl-Glutaminyl-Phenylalanine; Phenylalanyl-Leucine; Phenylalanyl-Leucyl-Aspartate; Phenylalanyl-Leucyl-Histidine; Phenylalanyl-Lysyl-Alanine; Phenylalanyl-Lysyl-Proline; Phenylalanyl-Phenylalanine; Phenylalanyl-Phenylalaninyl-Asparagine; Phenylalanyl-Phenylalaninyl-Threonine; Phenylalanyl-Prolyl-Arginine; Phenylalanyl-Seryl-Tryptophan; Phenylalanyl-Threonyl-Lysine; Phenylalanyl-Tryptophanyl-Leucine; Phenylalanyl-Tyrosine; Phenylalanyl-Tyrosinyl-Glutamine; Phenylalanyl-Tyrosinyl-Lysine; Prolyl-Arginyl-Aspartate; Prolyl-Arginyl-Cysteine; Prolyl-Asparaginyl-Cysteine; Prolyl-Cysteine; Prolyl-Glutaminyl-Proline; Prolyl-Glutamatsyl-Lysine; Prolyl-Histidine; Prolyl-Histidyl-Tyrosine; Prolyl-Leucyl-Arginine; Prolyl-Lysyl-Proline; Prolyl-Phenylalanine; Prolyl-Prolyl-Arginine; Prolyl-Prolyl-Proline; Prolyl-Tryptophanyl-Lysine; Prolyl-Tryptophanyl-Threonine; Prolyl-Valyl-Glutamine; Seryl-Arginyl-Alanine; Seryl-Arginyl-Tryptophan; Seryl-Cysteinyl-Arginine; Seryl-Glycyl-Glutamate; Seryl-Lysyl-Histidine; Seryl-Phenylalanyl-Lysine; Seryl-Tryptophanyl-Histidine; Threonyl-Arginyl-Tyrosine; Threonyl-Asparaginyl-Tyrosine; Threonyl-Glutaminyl-Glutamate; Threonyl-Glutaminyl-Tyrosine; Threonyl-Histidinyl-Histidine; Threonyl-Isoleucyl-Arginine; Threonyl-Methionyl-Arginine; Threonyl-Phenylalanyl-Arginine; Threonyl-Seryl-Arginine; Threonyl-Threonyl-Arginine; Threonyl-Tyrosyl-Methionine; Tryptophanyl-Alanyl-Proline; Tryptophanyl-Arginyl-Alanine; Tryptophanyl-Aspartyl-Aspartate; Tryptophanyl-Glutaminyl-Glutamine; Tryptophanyl-Glutamyl-Glycine; Tryptophanyl-Glutamyl-Leucine; Tryptophanyl-Glutamyl-Proline; Tryptophanyl-Glutamyl-Tyrosine; Tryptophanyl-Glycyl-Leucine; Tryptophanyl-Glycyl-Phenylalanine; Tryptophanyl-Glycyl-Valine; Tryptophanyl-Histidyl-Methionine; Tryptophanyl-Isoleucyl-Lysine; Tryptophanyl-Isoleucyl-Tryptophan; Tryptophanyl-Leucyl-Valine; Tryptophanyl-Lysine; Tryptophanyl-Methionyl-Arginine; Tryptophanyl-Methionyl-Valine; Tryptophanyl-Phenylalanine; Tryptophanyl-Prolyl-Glycine; Tryptophanyl-Prolyl-Leucine; Tryptophanyl-Prolyl-Valine; Tryptophanyl-Seryl-Tyrosine; Tryptophanyl-Threonyl-Glutamate; Tryptophanyl-Threonyl-Isoleucine; Tryptophanyl-Threonyl-Tyrosine; Tryptophanyl-Tyrosyl-Glutamine; Tryptophanyl-Tyrosyl-Tyrosine; Tryptophanyl-Valyl-Aspartate; Tyrosyl-Alanine; Tyrosyl-Alaninyl-Phenylalanine; Tyrosyl-Arginyl-Glutamate; Tyrosyl-Arginyl-Serine; Tyrosyl-Aspartyl-Arginine; Tyrosyl-Cysteinyl-Glycine; Tyrosyl-Cysteinyl-Threonine; Tyrosyl-Glutamate; Tyrosyl-Leucyl-Arginine; Tyrosyl-Phenylalanyl-Tyrosine; Tyrosyl-Threonine; Tyrosyl-Tryptophanyl-Phenylalanine; Tyrosyl-Tyrosine; Tyrosyl-Valyl-Methionine.
Boundary reactions, extracellular, both ways: Valyl-Arginyl-Glycine; Valyl-Histidyl-Asparagine; Valyl-Leucyl-Phenylalanine; Valyl-Lysyl-Tyrosine; Valyl-Phenylalanyl-Arginine; Valyl-Prolyl-Tryptophan; Valyl-Seryl-Arginine; Valyl-Tryptophanyl-Phenylalanine; Valyl-Tryptophanyl-Valine; Valyl-Valine; Tryptophanyl-Glycyl-Aspartate; SM pool; L-Homocystine; core 4; F1alpha; D-Galactosamine; glcnac-alpha-1,4-core 1; Menaquinone-10; Menaquinone-11; Menaquinone-7; Menaquinone-9; de-Fuc form of PA6 (wo peptide linkage); lipoamide; N-acetylgalactosamine; N-acetylneuraminate; creatine-phosphate; cis-aconitate; azelaic acid; phosphatidate-LD-TAG pool; O-methylhippurate; glycogenin G4G4; 3alpha,7alpha-dihydroxy-5beta-cholestanate; 3alpha,7alpha,12alpha-trihydroxy-5beta-cholestanate; 5beta-cholestane-3alpha,7alpha,26-triol; 7alpha-hydroxycholest-4-en-3-one; 7alpha,12alpha-dihydroxycholest-4-en-3-one; 7-Ketolithocholate; 2-oxobutyrate; Glutarate; D-gluconic acid; fumarate; Glycylleucine; Glycyl-Phenylalanine; Glycylproline; malate; PPi; indoleacetate; NH4+; galactitol; D-glucarate; glucuronate; maltohexaose; putrescine; spermidine; xanthine; 4-hydroxybenzoate; 3,4-dihydroxyphenylacetate; Menaquinone-8; Indole; Methanethiol; phenylpyruvate; tyramine; 2-hydroxyphenylacetate; lanosterol; vanillylmandelate; glyoxalate; 2-methylbutyrylglycine; 3-methylcrotonoylglycine; isovalerylglycine; N-Acetyl-Tyrosine; Succinylacetone; Vanil-Lactate; N-Acetylvanilalanine; 2-Hydroxy-3-Methyl-Valerate; 2-Hydroxy-Isovalerate; 2-Methyl-3-Hydroxy-Butyrate; 2-Methyl-3-Hydroxy-Valerate; 3-Hydroxy-3-Methyl-Glutarate; 3-Methyl-Glutaconate; 3-Methyl-Glutarate; Propionyl-Glycine; Mevalonate-Lactone; Tiglyl Glycine; 3-Hydroxy-Glutarate; Glutaconate; 3-Hydroxy-Adipate; 3-hydroxy-sebacic acid; 3-hydoxy-suberic acid; 5-hydroxyhexanoic acid; 7-Hydroxy-Octanoate; ethylmalonic acid; Hexanoyl-Glycine; Methyl-Succinate; Suberyl-Glycine; 4-Hydroxy-Butyrate; 2-Hydroxy-Isocaproate; (S)-2-hydroxyglutarate; 7Z,10Z-hexadecadienoic acid; (Z,Z,Z)-7,10,13-hexadecatrienoic acid; trans-delta-2-heptadecanoic acid; trans,cis,cis-2,11,14-eicosatrienoic acid; 5,8,11,14,17-eicosapentenoic acid; isobutyrylglycine; N-acetyl-L-cysteine; 4-coumarate; succinate semialdehyde; 15(R)-HEPE; ecgonine-methyl ester; 12-hydroxy-arachidonate; 18-hydroxy-arachidonate; squalene; 5-guanidino-2-oxopentanoate; 4-androstene-3,17-dione; dehydroepiandrosterone; 16alpha-hydroxydehydroepiandrosterone; 5alpha-androstane-3,17-dione; 5alpha-androstane-3alpha,17beta-diol; estrone; 2-hydroxyestrone; 2-hydroxyestradiol-17beta; 2-methoxyestrone; 2-methoxyestradiol-17beta; 21-hydroxyallopregnanolone; 11-deoxycortisol; 11-deoxycorticosterone; pregnenolone; allopregnanolone; 17alpha-hydroxyprogesterone; 17alpha-hydroxypregnenolone; 5alpha-pregnane-3,20-dione; cholesterol-ester-palm; pregnenolone sulfate; 17alpha-hydroxypregnenolone sulfate; 24-hydroxycholesterol; 26-hydroxycholesterol; 25-hydroxycholesterol; desmosterol; cholesterol-sulfate; 3-iodo-L-tyrosine; 3,5-diiodo-L-tyrosine; 13-cis-retinoate; 9-cis-retinoate; 2,5-dihydroxybenzoate; 3,4-dihydroxymandelate; formyl-N-acetyl-5-methoxykynurenamine; peroxynitrite; (18R)-HEPE; 5(S)-HEPE; 5,15-DiHETE; 15-deoxy-prostaglandin J2.
Boundary reactions, extracellular, both ways: 11-dehydro-thromboxane B2; 4-hydroxy-2-nonenal; homocysteine-thiolactone; gamma-glutamyl-cysteine; N8-acetylspermidine; 5-methoxytryptophol; melatonin; 6-hydroxymelatonin; tryptamine; picolinic acid; N-methylsalsolinol; salsolinol; uroporphyrin I; N-methylhistamine; porphobilinogen; 1,3-diaminopropane; methylamine; propane-1,2-diol; S-adenosylmethioninamine; L-xylulose; D-xylulose; malonic-dialdehyde; sphingosine; hexadecenoylcarnitine(9); imidazole-4-acetate; 5-hydroxytryptophol; 5,10-methylene-THF; protoporphyrin; aminoacetone; quinonoid dihydrobiopterin; sphinganine; selenomethionine; N1-acetylspermidine; calcitriol; (2S)-pristanic acid; 12,13-hydroxyoctadec-9(z)-enoate; 9,10-hydroxyoctadec-12(Z)-enoate; fructose-1,6-bisphosphate; cocaine; 5-amino-2-oxopentanoic acid; Very Low Density Lipoprotein; Intermediate Density Lipoprotein; Low Density Lipoprotein; High Density Lipoprotein; apoB100; apoC1; apoC2; apoC3; apoE; Dopamine 4-O-Sulphate; Dopamine-4-O-Glucuronide; Dopamine-3-O-Glucuronide; 5-S-glutathionyl-aminochrome reduced; 5-S-Cysteinyldopamine; 5-S-glutathionyl-dopamine; 6,7-dihydroxy-1,2,3,4-tetrahydroisoquinoline; 1,2-dehydrosalsolinol; GD3; glucosylceramide pool; GM3; CMP-N-acetylneuraminate; GD2; GD1a; 3,4-Dihydroxyphenylethanol; PI pool; 12(S)-HHT; 5-S-glutathionyl-L-dopa; 5-S-Cysteinylglycine Dopa; 5-S-cysteinyldopa; GA1; GM1alpha; GM2alpha; Ganglioside Gm1; GM1b; GD1b; GT1b; NADH; 12-dehydrocholic acid; 3-dehydrochenodeoxycholic acid; 3-dehydrocholic acid; 3-dehydro-Deoxycholate; 3-dehydro-Lithocholate; 7-dehydrochenodeoxycholic acid; 7-dehydrocholic acid; Cholic acid-24glucuronide, CA-24G; Cholic acid 3-sulfate; Chenodeoxycholic acid-24glucuronide, CDCA-24G; Chenodeoxycholic acid-3glucuronide, CDCA-3G; Coprostanol; Deoxycholic acid-24glucuronide, CDA-24G; Deoxycholic acid-3glucuronide, CDA-3G; Deoxycholic acid 3-sulfate; Glycocholic acid 3-sulfate; Glycochenodeoxycholic acid 3-sulfate; Glycodeoxycholic acid 3-sulfate; Glycoursodeoxycholic acid 3-sulfate; Hyocholic acid-24glucuronide, HCA-24G; Hyocholic acid-6glucuronide, HCA-6G; Hyodeoxycholic acid-24glucuronide, HDCA-24G; Hyodeoxycholic acid-6glucuronide, HDCA-6G; isochenodeoxycholic acid; isocholic acid; Lithocholic acid-24glucuronide, CDCA-24G; Lithocholic acid-3glucuronide, CDCA-3G; Lithocholic acid 3-sulfate; Taurocholic acid 3-sulfate; Taurochenodeoxycholic acid 3-sulfate; Taurodeoxycholic acid 3-sulfate; Tauroursodeoxycholic acid 3-sulfate; ursocholic acid; Ursodeoxycholic acid 3-sulfate; 12-HT or M-VI, 12-hydroxy tacrolimus; 13,31-O-Didesmethyl-tacrolimus; 13-O-desmethyl tacrolimus, 13-DMT or M-I; 1,4-Dihydroxy-midazolam; 13,15-O-didesmethyl tacrolimus; 15,31-O-Didesmethyl-tacrolimus; 15-DMT or M-III, 15-O-desmethyl tacrolimus; 1-hydroxy S-ibuprofen; 1-hydroxy S-ibuprofen-glucuronide; 1'-OH-midazolam-glucuronide; 1'-OH-midazolam; 2-hydroxy-atorvastatin-acid / ortho-hydroxy-atorvastatin acid; 2-hydroxy-atorvastatin-acyl-glucuronide; 2-hydroxy-atorvastatin-lactone / ortho-hydroxy-atorvastatin lactone; 2-hydroxy-atorvastatin-lactone-glucuronide; 2-hydroxy-R-ibuprofen; 2-hydroxy-S-ibuprofen; 2-hydroxy S-ibuprofen-glucuronide; 31-DMT or M-II, 31-O-desmethyl tacrolimus; 3'-alpha,5'beta-dihydroxy-pravastatin / 3'-alpha5'beta6'beta-trihydroxy pravastatin; 3',5'-dihydrodiol-simvastatin-lactone form; 3-hydroxy R-ibuprofen; 3-hydroxy S-ibuprofen; 3-hydroxy S-ibuprofen-glucuronide; 3''-hydroxy-lovastatin acid form; 3'-S-hydroxy-pravastatin; 3'-S-hydroxy-pravastatin-tetranor; 3'-hydroxy-simvastatin-acid form; 3-alpha-iso-pravastatin; 3-hydroxy-acetaminophen; 4-beta-OH-gliclazide; 4-hydroxy-atorvastatin-acid / para-hydroxy-atorvastatin acid; 4-hydroxy-atorvastatin-lactone / para-hydroxy-atorvastatin lactone; 4-OH-midazolam-glucuronide; 4-OH-midazolam; 3-keto-5,6,-dihydroxy-pravastatin; 5,6-epoxy-3-alpha-iso-pravastatin; 5-hydroxy-fluvastatin; 5-hydroxy-fluvastatin-glucuronide.
Boundary reactions, extracellular, both ways: 6-alpha-OH-gliclazide; 6-beta-OH-gliclazide; 6-beta-OH-gliclazide-glucuronide; 6'-beta-carboxy-simvastatin-acid form; 6-epipravastatin; 6'-beta-hydroxy-lovastatin lactone form; 6'-beta-hydroxy-methyl-simvastatin-acid form; 6'-beta-hydroxy simvastatin acid; 6'-exomethylene-lovastatin-acid form; 6'-exomethylene-lovastatin lactone form; 6-hydroxy-fluvastatin; 6-hydroxy-fluvastatin-glucuronide; 7-alpha-OH-gliclazide; 7-beta-OH-gliclazide; 7-beta-OH-gliclazide-glucuronide; 7-hydroxy-3-alpha-iso-pravastatin; acetaminophen/paracetamol; Acetaminophen glucuronide; acetaminophen-glutathione-conjugate; allopurinol; AM19 (cyclosporine); AM1A4N (cyclosporine); AM1Ac (cyclosporine); AM1A (cyclosporine); AM1AL (cyclosporine); AM1c4N9 (cyclosporine); AM1c9 (cyclosporine); AM1c (cyclosporine); AM1c-glucuronide (cyclosporine); AM1 (cyclosporine); AM4N9 (cyclosporine); AM4N (cyclosporine); AM9 (cyclosporine); atorvastatin-acid; atorvastatin-lactone; R-carboxy ibuprofen; S-carboxy ibuprofen; S-carboxy ibuprofen glucuronide; carboxy-gliclazide; cerivastatin; cerivastatin-M1; cerivastatin-M23; cerivastatin-M24; cyclosporine; cyclosporine-sulphate; cysteine-conjugate-acetaminophen; deoxy-fluvastatin-dinor; N-desisopropyl-fluvastatin; dehydro-gliclazide; desacyl dehydro-pravastatin; 31-O-Desmethyl,19-Hydroxy,37, 39-Epoxy-tacrolimus; fluvastatin; des-isopropyl-dihydro-fluvastatin-tetranor; des-isopropyl-dihydro-fluvastatin-tetranor-glucuronide; glucuronide-conjugate of 3-methoxy-acetaminophen; Gliclazide; glucuronide-thiomethyl-acetaminophen conjugate; ibuprofen-R; ibuprofen-S; ibuprofen acyl glucuronide; 3'-hydroxy-iso-delta-4',5'-hydroxy acid form of lovastatin; Losartan-E3174/ losartan-M6; Losartan; Losartan-N1-glucuronide; Losartan-M1; Losartan-M2; Losartan-M4 (glucuronide derivative); Losartan-M5; Losartan-N2-glucuronide / Losartan-M7; lovastatin lactone form; Midazolam; Midazolam-glucuronide; acetaminophen-mercapturate-conjugate/N-acetyl-cysteine-acetaminophen; Methyl-hydroxy-gliclazide; N-desmethyl-rosuvastatin; acid metabolite of nifedipine; lactone form of nifedipine; Nitropyridine metabolite of nifedipine; hydroxy metabolite of nifedipine; oxypurinol; oxypurinol-1-riboside; oxypurinol-7-riboside; des-isoproylpropionic-acid-fluvastatin; pitavastatin; pitavastatin-lactone; pitavastatin-M3; pravastatin; pravastatin glucuronide; rosuvastatin; rosuvastatin-5S-lactone; sulphate-conjugate-3-methoxy-acetaminophen; simvastatin lactone form; simvastatin dihydroxy acid form; sulphate-conjugate of thiomethyl-acetaminophen; sulphate-conjugate-acetaminophen; Tacrolimus; taurine conjugate of S-ibuprofen; threo-isomer of fluvastain; trans-lactone-fluvastatin; Torasemide; Torasemide-M1; Torasemide-M3; Torasemide-M5; triol metabolite of pravastatin; thiomethyl-sulphoxide-acetaminophen-glucuronide; thiomethyl-sulphoxide-acetaminophen-sulphate; 1-alpha,25-dihydroxyvitamin D2; 2-arachidonoylglycerol; TAG-chylomicron pool; 1,2-diacylglycerol-chylomicron pool; fatty acid-chylomicron pool; 1-acylglycerol-chylomicron pool; 1,2-diacylglycerol-VLDL pool; fatty acid-VLDL pool; 1-acylglycerol-VLDL pool; fatty acid-uptake pool; (10Z)-heptadecenoic acid; (11Z,14Z,17Z)-eicosatrienoic acid; (13Z)-eicosenoic acid; (13Z)-octadecenoic acid; (13Z,16Z)-docosadienoic acid; (7Z)-octadecenoic acid; (7Z)-tetradecenoic acid; 10,13,16,19-docosatetraenoic acid; (10Z,13Z,16Z)-docosatrienoic acid; 12,15,18,21-tetracosatetraenoic acid; 13,16,19-docosatrienoic acid; 7-palmitoleic acid; 8,11-eicosadienoic acid; 9-eicosenoic acid; 9-heptadecylenic acid; cis-cetoleic acid; heneicosanoic acid; mead acid; nonadecylic acid; physeteric acid; tricosanoic acid; tridecylic acid; ximenic acid; bile-PC pool; retinyl palmitate; Li+; guanidine; metformin; quinidine; Mg2+; Cu2+; cimetidine; (2R)-pristanic acid; 1,2-D-glucosyl-5-D-(galactosyloxy)-L-lysine-procollagen.
Boundary reactions, extracellular, both ways: (S)-dihydroorotate; (R)-2-hydroxyglutarate.